Organism: Eucalyptus grandis
Source: MapMan bin assignment (MapMan 3, Phytozome 201)

Genes assigned to this bin (15):
EUGRSUZ_C00288 EUGRSUZ_C00308 EUGRSUZ_C00545 EUGRSUZ_C00578 EUGRSUZ_C02920 EUGRSUZ_D00291 EUGRSUZ_E01144 LOC104417139 LOC104437774 LOC104437776 LOC104439922 LOC104442316 LOC104450035 LOC104454639 LOC104454652

MapMan bin: hormone metabolism > abscisic acid > synthesis-degradation > synthesis > 9-cis-epoxycarotenoid dioxygenase
Identifier: 17.1.1.1.10
Parent bin: hormone metabolism > abscisic acid > synthesis-degradation > synthesis
